Pentose phosphate pathway - Allofrancisella guangzhouensis
KEGG pathway fgu00030
Organism: Allofrancisella guangzhouensis (Prokaryotes > Bacteria > other Gammaproteobacteria > Allofrancisella)
Projected from a reference pathway through KEGG orthologs, so not all of it need apply to this organism.
Only part of this genome's gene assignments is listed here.
Class: Metabolism > Carbohydrate metabolism

[Reactions]
D-Fructose 6-phosphate <=> alpha-D-Glucose 6-phosphate. alpha-D-Glucose 6-phosphate <=> D-Fructose 6-phosphate (R13199, EC 5.3.1.9). Catalysed by glucose-6-phosphate isomerase: pgi (SD28_06180).
alpha-D-Glucose 6-phosphate <=> beta-D-Glucose 6-phosphate (R02739, EC 5.3.1.9). Catalysed by glucose-6-phosphate isomerase: pgi.
D-Fructose 1,6-bisphosphate <=> D-Glyceraldehyde 3-phosphate. D-Fructose 1,6-bisphosphate <=> Glycerone phosphate + D-Glyceraldehyde 3-phosphate (R01068, EC 4.1.2.13). Catalysed by fructose-bisphosphate aldolase, class II: SD28_06085.
D-Ribose 5-phosphate <=> 5-Phospho-alpha-D-ribose 1-diphosphate. ATP + D-Ribose 5-phosphate <=> AMP + 5-Phospho-alpha-D-ribose 1-diphosphate (R01049, EC 2.7.6.1). Catalysed by ribose-phosphate pyrophosphokinase: SD28_05740.
D-Fructose 1,6-bisphosphate => D-Fructose 6-phosphate. D-Fructose 1,6-bisphosphate + H2O <=> D-Fructose 6-phosphate + Orthophosphate (R00762, EC 3.1.3.11). Catalysed by fructose-1,6-bisphosphatase II: glpX (SD28_02770).
alpha-D-Glucose 6-phosphate <=> beta-D-Fructose 6-phosphate (R02740, EC 5.3.1.9). Catalysed by glucose-6-phosphate isomerase: pgi.
alpha-D-Ribose 1-phosphate <=> D-Ribose 5-phosphate (R01057, EC 5.4.2.7). Catalysed by phosphopentomutase: SD28_00375.
2-Deoxy-D-ribose 1-phosphate <=> 2-Deoxy-D-ribose 5-phosphate (R02749, EC 5.4.2.7). Catalysed by phosphopentomutase: SD28_00375.

[Modules complete in this genome]
PRPP biosynthesis, ribose-5P => PRPP (M00005)
